One subsystem of EMBL GEMs Nitratireductor indicus C115, a genome-scale metabolic model of Nitratireductor indicus C115: 3 reactions and 1 gene.
The model file names no subsystems; reactions are grouped by the subsystem or pathway that their identifiers have in BiGG, VMH, KEGG or MetaCyc, so a group may be only a fragment of its pathway.

1. FMN reductase  NADPH dependent
   FMN + H+ + NADPH → NADP+ + Flavin mononucleotide reduced  (cytosol)

2. NADH dehydrogenase  Menaquinone 7  no proton
   H+ + NADH + Menaquinone 7 → NAD+ + Menaquinol 7  (cytosol)
   Genes: WP_009449903.1

3. Nitrate reductase
   2 H+ [cytosol] + Nitrate [cytosol] + Menaquinol 7 [cytosol] → H2O [cytosol] + Nitrite [cytosol] + 2 H+ [extracellular space] + Menaquinone 7 [cytosol]

Subsystem: Membrane bioenergetics